Organism: Avicennia marina
Source: MapMan bin assignment (PLAZA 5.0)

Genes assigned to this bin (1):
- MSTRG.15226

MapMan bin: RNA processing > RNA surveillance > exosome complex > associated co-factor activities > poly(A) RNA polymerase (TRF4)
Identifier: 16.4.1.2.5
Parent bin: RNA processing > RNA surveillance > exosome complex > associated co-factor activities
